FAD biosynthesis in Treponema saccharophilum DSM 2985

Class: Cofactor biosynthesis. Proteins placed by automatic annotation (unreviewed entries).

Sub-pathway: FAD from FMN
Step 1 of 1: FAD synthase (EC 2.7.7.2). Genes: truB (TresaDRAFT_1892, H7EIG1)
  FMN + ATP + H(+) = FAD + diphosphate [RHEA:17237]
